Pathway: Arginine biosynthesis - Hydrogenimonas thermophila
KEGG pathway htm00220
Organism: Hydrogenimonas thermophila (Prokaryotes > Bacteria > Campylobacterota > Hydrogenimonas)
Projected from a reference pathway through KEGG orthologs, so not all of it need apply to this organism.
Class: Metabolism > Amino acid metabolism

Ornithine biosynthesis, glutamate => ornithine (module M00028, complete in this genome):
(1) L-Glutamate => N-Acetyl-L-glutamate. Acetyl-CoA + L-Glutamate <=> CoA + N-Acetyl-L-glutamate (R00259, EC 2.3.1.1). Catalysed by amino-acid N-acetyltransferase: RZR91_09175; glutamate N-acetyltransferase / amino-acid N-acetyltransferase: argJ (RZR91_01695).
(2) N-Acetyl-L-glutamate => N-Acetyl-L-glutamate 5-phosphate. ATP + N-Acetyl-L-glutamate <=> ADP + N-Acetyl-L-glutamate 5-phosphate (R02649, EC 2.7.2.8). Catalysed by acetylglutamate kinase: argB (RZR91_05800).
(3) N-Acetyl-L-glutamate 5-phosphate => N-Acetyl-L-glutamate 5-semialdehyde. N-Acetyl-L-glutamate 5-semialdehyde + Orthophosphate + NADP+ <=> N-Acetyl-L-glutamate 5-phosphate + NADPH + H+ (R03443, EC 1.2.1.38). Catalysed by N-acetyl-gamma-glutamyl-phosphate reductase: argC (RZR91_03470).
(4) N-Acetyl-L-glutamate 5-semialdehyde => N-Acetylornithine. N-Acetylornithine + 2-Oxoglutarate <=> N-Acetyl-L-glutamate 5-semialdehyde + L-Glutamate (R02283, EC 2.6.1.11). Catalysed by acetylornithine/N-succinyldiaminopimelate aminotransferase: RZR91_07045.
(5) N-Acetylornithine <=> L-Ornithine. N-Acetylornithine + L-Glutamate <=> L-Ornithine + N-Acetyl-L-glutamate (R02282, EC 2.3.1.35). Catalysed by glutamate N-acetyltransferase / amino-acid N-acetyltransferase: argJ.

Arginine biosynthesis, ornithine => arginine (module M00844, complete in this genome):
(1) Carbamoyl phosphate + L-Ornithine => L-Citrulline. Carbamoyl phosphate + L-Ornithine <=> Orthophosphate + L-Citrulline (R01398, EC 2.1.3.3). Catalysed by ornithine carbamoyltransferase: argF (RZR91_10325).
(2) L-Citrulline + L-Aspartate => N-(L-Arginino)succinate. ATP + L-Citrulline + L-Aspartate <=> AMP + Diphosphate + N-(L-Arginino)succinate (R01954, EC 6.3.4.5). Catalysed by argininosuccinate synthase: RZR91_07360.
(3) N-(L-Arginino)succinate => L-Arginine + Fumarate. N-(L-Arginino)succinate <=> Fumarate + L-Arginine (R01086, EC 4.3.2.1). Catalysed by argininosuccinate lyase: argH (RZR91_09475).

Ornithine-ammonia cycle (module M00978, partly present):
(1) Ammonia => L-Glutamine. ATP + L-Glutamate + Ammonia <=> ADP + Orthophosphate + L-Glutamine (R00253, EC 6.3.1.2). Catalysed by glutamine synthetase: glnA (RZR91_10605).
(2) L-Glutamine => Carbamoyl phosphate. 2 ATP + L-Glutamine + HCO3- + H2O <=> 2 ADP + Orthophosphate + L-Glutamate + Carbamoyl phosphate (R00575, EC 6.3.5.5). Catalysed by carbamoyl-phosphate synthase large subunit: carB (RZR91_02940); carbamoyl-phosphate synthase small subunit: carA (RZR91_00505).
(3) Carbamoyl phosphate => L-Citrulline. Reaction R01398 (argF), as in step 1 of module M00844.
(4) L-Citrulline => N-(L-Arginino)succinate. Reaction R01954 (RZR91_07360), as in step 2 of module M00844.
(5) N-(L-Arginino)succinate => L-Arginine. Reaction R01086 (argH), as in step 3 of module M00844.
(6) L-Arginine => CO2 + Ammonia. Reaction R13308. No gene is listed for this step.

Further reactions:
- L-Glutamate <=> Ammonia. L-Glutamate + NAD+ + H2O <=> 2-Oxoglutarate + Ammonia + NADH + H+ (R00243, EC 1.4.1.2). Catalysed by glutamate dehydrogenase: RZR91_01155.
- L-Glutamine => Ammonia. L-Glutamine + H2O <=> L-Glutamate + Ammonia (R00256, EC 3.5.1.2, 6.3.5.5). Catalysed by carbamoyl-phosphate synthase large subunit: carB; carbamoyl-phosphate synthase small subunit: carA; phosphoribosylformylglycinamidine synthase subunit PurQ / glutaminase: purQ (RZR91_06360).
- 2-Oxoglutarate => L-Glutamate. L-Aspartate + 2-Oxoglutarate <=> Oxaloacetate + L-Glutamate (R00355, EC 2.6.1.1). Catalysed by aspartate aminotransferase: RZR91_05570.

Modules complete in this genome:
- Ornithine biosynthesis, glutamate => ornithine (M00028)
- Arginine biosynthesis, ornithine => arginine (M00844)
